A KEGG organism pathway
Organism: Sulfurovum lithotrophicum (Prokaryotes > Bacteria > Campylobacterota > Sulfurovum)
Genes are placed on KEGG's reference pathway by orthology. The organism may not use every step.

Reactions
* 3-[(3aS,4S,5R,7aS)-5-Hydroxy-7a-methyl-1-oxooctahydro-1H-inden-4-yl]-3-oxopropanoyl-CoA => Acetyl-CoA + (3aS,4S,5R,7aS)-5-Hydroxy-7a-methyl-1-oxooctahydro-1H-indene-4-carboxyl-CoA. 3-[(3aS,4S,5R,7aS)-5-Hydroxy-7a-methyl-1-oxooctahydro-1H-inden-4-yl]-3-oxopropanoyl-CoA + CoA <=> (3aS,4S,5R,7aS)-5-Hydroxy-7a-methyl-1-oxooctahydro-1H-indene-4-carboxyl-CoA + Acetyl-CoA (R13479, EC 2.3.1.16). Catalysed by acetyl-CoA acyltransferase: YH65_06220.
* 9-Carboxy-6-methyl-3,7-dioxononanoyl-CoA => Acetyl-CoA + 7-Carboxy-4-methyl-5-oxoheptanoyl-CoA. 9-Carboxy-6-methyl-3,7-dioxononanoyl-CoA + CoA <=> 7-Carboxy-4-methyl-5-oxoheptanoyl-CoA + Acetyl-CoA (R13483, EC 2.3.1.16). Catalysed by acetyl-CoA acyltransferase: YH65_06220.
* 3,24-Dioxocholest-4-en-26-oyl-CoA => Propanoyl-CoA + 3-Oxochol-4-en-24-oyl-CoA. 3,24-Dioxocholest-4-en-26-oyl-CoA + CoA <=> 3-Oxochol-4-en-24-oyl-CoA + Propanoyl-CoA (R13467, EC 2.3.1.16). Catalysed by acetyl-CoA acyltransferase: YH65_06220.
* 3,22-Dioxochol-4-en-24-oyl-CoA => Acetyl-CoA + 3-Oxopregnene-20-carboxyl-CoA. 3,22-Dioxochol-4-en-24-oyl-CoA + CoA <=> 3-Oxopregnene-20-carboxyl-CoA + Acetyl-CoA (R13471, EC 2.3.1.16). Catalysed by acetyl-CoA acyltransferase: YH65_06220.

Name of this pathway: Steroid degradation - Sulfurovum lithotrophicum
KEGG pathway slh00984
Class: Metabolism > Xenobiotics biodegradation and metabolism
